Adenosylcobalamin biosynthesis in Oharaeibacter diazotrophicus

Class: Cofactor biosynthesis. Proteins placed by automatic annotation (unreviewed entries).

Sub-pathway: cob(II)yrinate a,c-diamide from precorrin-2 (aerobic route)
Step 9 of 10: hydrogenobyrinic acid a,c-diamide synthase (glutamine-hydrolyzing) (EC 6.3.5.9). Genes: cobB (EDD54_2348, A0A4R6RH67)
  hydrogenobyrinate + 2 L-glutamine + 2 ATP + 2 H2O = hydrogenobyrinate a,c-diamide + 2 L-glutamate + 2 ADP + 2 phosphate + 2 H(+) [RHEA:12544]

Sub-pathway: adenosylcobalamin from cob(II)yrinate a,c-diamide
Step 2 of 7: corrinoid adenosyltransferase (EC 2.5.1.17). Genes: EDD54_2687 (A0A4R6RDB8), EDD54_2361 (A0A4R6RI28)
  2 cob(II)yrinate a,c diamide + reduced [electron-transfer flavoprotein] + 2 ATP = 2 adenosylcob(III)yrinate a,c-diamide + 2 triphosphate + oxidized [electron-transfer flavoprotein] + 3 H(+) [RHEA:11528]
  2 cob(II)alamin + reduced [electron-transfer flavoprotein] + 2 ATP = 2 adenosylcob(III)alamin + 2 triphosphate + oxidized [electron-transfer flavoprotein] + 3 H(+) [RHEA:28671]
Step 5 of 7: adenosylcobinamide-phosphate guanylyltransferase (EC 2.7.7.62); adenosylcobinamide kinase (EC 2.7.1.156). Genes: EDD54_3548 (A0A4R6RD14)
  adenosylcob(III)inamide phosphate + GTP + H(+) = adenosylcob(III)inamide-GDP + diphosphate [RHEA:22712]
  adenosylcob(III)inamide + GTP = adenosylcob(III)inamide phosphate + GDP + H(+) [RHEA:15765]
  adenosylcob(III)inamide + ATP = adenosylcob(III)inamide phosphate + ADP + H(+) [RHEA:15769]
Step 7 of 7: adenosylcobinamide-GDP ribazoletransferase (EC 2.7.8.26). Genes: cobS (EDD54_0064, A0A4R6RKI4)
  alpha-ribazole 5'-phosphate + adenosylcob(III)inamide-GDP = adenosylcob(III)alamin 5'-phosphate + GMP + H(+) [RHEA:23560]
  alpha-ribazole + adenosylcob(III)inamide-GDP = adenosylcob(III)alamin + GMP + H(+) [RHEA:16049]

Not placed at a step:
Other members. Genes: EDD54_2354 (A0A4R6RGE2), EDD54_2352 (A0A4R6RGJ1), cobD (EDD54_2363, A0A4R6RGJ8), EDD54_2353 (A0A4R6RGQ1), EDD54_2349 (A0A4R6RIM1), cobQ (EDD54_2362, A0A4V3CW90), EDD54_2351 (A0A4V3CW95)
